TLL1: predicted functional interactions
Reactome functional interaction network. Organism: Homo sapiens.

- TLL1 has a predicted functional interaction (classifier score) with BMP1 (0.93).